MapMan bin: Cytoskeleton organisation > microfilament network > actin polymerisation > SCAR/WAVE ARP2/3-activating complex > component NAP1
Species: Tarenaya hassleriana
Database: MapMan bin assignment (PLAZA 5.0)
Identifier: 20.2.2.2.2
Parent bin: Cytoskeleton organisation > microfilament network > actin polymerisation > SCAR/WAVE ARP2/3-activating complex

Genes assigned to this bin (1):
- THA.LOC104798554
